Isopentenyl diphosphate biosynthesis via DXP pathway in Marinobacter segnicrescens

Class: Isoprenoid biosynthesis. Proteins placed by automatic annotation (unreviewed entries).

Sub-pathway: isopentenyl diphosphate from 1-deoxy-D-xylulose 5-phosphate
Step 1 of 6: 1-deoxy-D-xylulose-5-phosphate reductoisomerase (EC 1.1.1.267). Genes: dxr (SAMN04487962_12126, A0A1I0GYP4)
  2-C-methyl-D-erythritol 4-phosphate + NADP(+) = 1-deoxy-D-xylulose 5-phosphate + NADPH + H(+) [RHEA:13717]
Step 2 of 6: 2-C-methyl-D-erythritol 4-phosphate cytidylyltransferase (EC 2.7.7.60). Genes: ispD (SAMN04487962_101285, A0A1H9YQ66)
  2-C-methyl-D-erythritol 4-phosphate + CTP + H(+) = 4-CDP-2-C-methyl-D-erythritol + diphosphate [RHEA:13429]
Step 3 of 6: 4-(cytidine 5'-diphospho)-2-C-methyl-D-erythritol kinase (EC 2.7.1.148). Genes: ispE (SAMN04487962_103246, A0A1I0B821)
  4-CDP-2-C-methyl-D-erythritol + ATP = 4-CDP-2-C-methyl-D-erythritol 2-phosphate + ADP + H(+) [RHEA:18437]
Step 4 of 6: 2-C-methyl-D-erythritol 2,4-cyclodiphosphate synthase (EC 4.6.1.12). Genes: ispF (SAMN04487962_101284, A0A1H9YQC3)
  4-CDP-2-C-methyl-D-erythritol 2-phosphate = 2-C-methyl-D-erythritol 2,4-cyclic diphosphate + CMP [RHEA:23864]
Step 5 of 6: (E)-4-hydroxy-3-methylbut-2-enyl-diphosphate synthase (flavodoxin) (EC 1.17.7.3). Genes: ispG (SAMN04487962_10192, A0A1H9YD57)
  (2E)-4-hydroxy-3-methylbut-2-enyl diphosphate + oxidized [flavodoxin] + H2O + 2 H(+) = 2-C-methyl-D-erythritol 2,4-cyclic diphosphate + reduced [flavodoxin] [RHEA:43604]
Step 6 of 6: 4-hydroxy-3-methylbut-2-enyl diphosphate reductase (EC 1.17.7.4). Genes: ispH (SAMN04487962_1207, A0A1I0GR80)
  isopentenyl diphosphate + 2 oxidized [2Fe-2S]-[ferredoxin] + H2O = (2E)-4-hydroxy-3-methylbut-2-enyl diphosphate + 2 reduced [2Fe-2S]-[ferredoxin] + 2 H(+) [RHEA:24488]
  dimethylallyl diphosphate + 2 oxidized [2Fe-2S]-[ferredoxin] + H2O = (2E)-4-hydroxy-3-methylbut-2-enyl diphosphate + 2 reduced [2Fe-2S]-[ferredoxin] + 2 H(+) [RHEA:24825]
